Organism: Oceanobacillus halophilus. Proteins placed by automatic annotation (unreviewed entries).

Sub-pathway: adenosylcobalamin from cob(II)yrinate a,c-diamide
Step 2 of 7: corrinoid adenosyltransferase (EC 2.5.1.17). Genes: D8M06_14255 (A0A494ZXJ0)
  2 cob(II)yrinate a,c diamide + reduced [electron-transfer flavoprotein] + 2 ATP = 2 adenosylcob(III)yrinate a,c-diamide + 2 triphosphate + oxidized [electron-transfer flavoprotein] + 3 H(+) [RHEA:11528]
  2 cob(II)alamin + reduced [electron-transfer flavoprotein] + 2 ATP = 2 adenosylcob(III)alamin + 2 triphosphate + oxidized [electron-transfer flavoprotein] + 3 H(+) [RHEA:28671]

Pathway: adenosylcobalamin biosynthesis (cofactor biosynthesis) in Oceanobacillus halophilus.
